Glycolysis / Gluconeogenesis in Thermoactinospora rubra YIM 77501
Subsystem of EMBL GEMs Thermoactinospora rubra YIM 77501, a genome-scale metabolic model of Thermoactinospora rubra YIM 77501. It holds 22 reactions and 42 genes.
The model file names no subsystems; reactions are grouped by the subsystem or pathway that their identifiers have in BiGG, VMH, KEGG or MetaCyc, so a group may be only a fragment of its pathway.

1. Alcohol dehydrogenase (ethanol, NADP), EC 1.1.1.1, 1.1.1.184, 1.1.1.2
   Ethanol + NADP+ <=> Acetaldehyde + H+ + NADPH  (cytosol)
   Genes: WP_084958507.1 or WP_084961084.1 or WP_084963526.1

2. Enolase, EC 4.2.1.11
   D-Glycerate 2-phosphate <=> H2O + Phosphoenolpyruvate  (cytosol)
   Genes: WP_084957138.1

3. Pyruvate kinase, EC 2.7.1.40
   ADP + H+ + Phosphoenolpyruvate => ATP + Pyruvate  (cytosol)
   Genes: WP_084956526.1 or WP_084963838.1

4. Pyruvate dehydrogenase, EC 2.3.1.12
   CoA + NAD+ + Pyruvate => Acetyl-CoA + CO2 + NADH  (cytosol)
   Genes: (WP_084960424.1 and WP_084962813.1 and WP_084965164.1) or (WP_084963849.1 and WP_084965134.1 and WP_084965634.1)

5. Phosphoenolpyruvate synthase, EC 2.7.9.2
   ATP + H2O + Pyruvate => AMP + 2 H+ + Phosphoenolpyruvate + Phosphate  (cytosol)
   Genes: WP_084957813.1 or WP_084958255.1 or WP_084960055.1

6. Glycine-cleavage complex, EC 1.8.1.4
   NAD+ + Dihydrolipolprotein => H+ + NADH + Lipoylprotein  (cytosol)
   Genes: WP_084962813.1 or (WP_084955285.1 and WP_084963694.1)

7. Hexokinase (D-glucose:ATP), EC 2.7.1.2
   ATP + D-Glucose => ADP + D-Glucose 6-phosphate + H+  (cytosol)
   Genes: WP_084956871.1 or WP_084958060.1 or WP_084958599.1 or WP_084959377.1 or WP_084961630.1

8. Glucose-6-phosphate isomerase, EC 5.3.1.9
   D-Glucose 6-phosphate <=> D-Fructose 6-phosphate  (cytosol)
   Genes: WP_084963601.1

9. Fructose 6-phosphate aldolase, EC 4.1.2
   D-Fructose 6-phosphate <=> Dihydroxyacetone + Glyceraldehyde 3-phosphate  (cytosol)

10. Fructose-bisphosphate aldolase, EC 4.1.2.13
   D-Fructose 1,6-bisphosphate <=> Dihydroxyacetone phosphate + Glyceraldehyde 3-phosphate  (cytosol)
   Genes: WP_084955728.1 or WP_084963898.1

11. Triose-phosphate isomerase, EC 5.3.1.1
   Dihydroxyacetone phosphate <=> Glyceraldehyde 3-phosphate  (cytosol)
   Genes: WP_084958197.1 or WP_084958401.1

12. Glyceraldehyde-3-phosphate dehydrogenase, EC 1.2.1.59
   Glyceraldehyde 3-phosphate + NAD+ + Phosphate <=> 3-Phospho-D-glyceroyl phosphate + H+ + NADH  (cytosol)
   Genes: WP_084958196.1

13. Phosphoglycerate kinase, EC 2.7.2.3
   3-Phospho-D-glycerate + ATP <=> 3-Phospho-D-glyceroyl phosphate + ADP  (cytosol)
   Genes: WP_084958197.1

14. Phosphofructokinase, EC 2.7.1.11
   ATP + D-Fructose 6-phosphate => ADP + D-Fructose 1,6-bisphosphate + H+  (cytosol)
   Genes: WP_084956836.1 and WP_084958661.1

15. Fructose-bisphosphatase, EC 3.1.3.11
   D-Fructose 1,6-bisphosphate + H2O => D-Fructose 6-phosphate + Phosphate  (cytosol)
   Genes: WP_084957278.1 or WP_084959300.1

16. PEPCK re, EC 4.1.1.32
   GTP + Oxaloacetate => CO2 + GDP + Phosphoenolpyruvate  (cytosol)
   Genes: WP_084957210.1

17. Phosphoglycerate mutase, EC 5.4.2.12
   D-Glycerate 2-phosphate <=> 3-Phospho-D-glycerate  (cytosol)
   Genes: WP_084957733.1 or WP_084960311.1 or WP_084960993.1 or WP_084964187.1

18. 1,4-alpha-glucan branching enzyme (glycogen -> bglycogen), EC 2.4.1.18
   Glycogen => Branching glycogen  (cytosol)
   Genes: WP_084959979.1

19. Glycogen debranching enzyme (bglycogen -> glycogen), EC 2.4.1.18
   Branching glycogen => Glycogen  (cytosol)
   Genes: WP_084957837.1

20. Glycogen phosphorylase
   Glycogen + Phosphate => D-Glucose 1-phosphate  (cytosol)
   Genes: WP_084959979.1 or WP_084959986.1

21. Glucose-1-phosphate adenylyltransferase, EC 2.7.7.27
   ATP + D-Glucose 1-phosphate + H+ => ADPglucose + Diphosphate  (cytosol)
   Genes: WP_084958108.1

22. Glycogen synthase (ADPGlc), EC 2.4.1.21
   ADPglucose => ADP + Glycogen + H+  (cytosol)
   Genes: WP_084962249.1

Genes: WP_084958507.1, WP_084961084.1, WP_084963526.1, WP_084957138.1, WP_084955728.1, WP_084963898.1, WP_084957278.1, WP_084959300.1, WP_084958196.1, WP_084962813.1, WP_084955285.1, WP_084963694.1, WP_084959979.1, WP_084959986.1, WP_084962249.1, WP_084957837.1, WP_084958108.1, WP_084956871.1, WP_084958060.1, WP_084958599.1, WP_084959377.1, WP_084961630.1, WP_084960424.1, WP_084965164.1, WP_084963849.1, WP_084965134.1, WP_084965634.1, WP_084957210.1, WP_084956836.1, WP_084958661.1, WP_084963601.1, WP_084958197.1, WP_084957733.1, WP_084960311.1, WP_084960993.1, WP_084964187.1, WP_084957813.1, WP_084958255.1, WP_084960055.1, WP_084956526.1, WP_084963838.1, WP_084958401.1